Pathway: Tryptophan metabolism - Brachybacterium sp. SGAir0954
KEGG pathway brr00380
Organism: Brachybacterium sp. SGAir0954 (Prokaryotes > Bacteria > Actinomycetota > Brachybacterium)
Genes are placed on KEGG's reference pathway by orthology. The organism may not use every step.
Class: Metabolism > Amino acid metabolism

Reactions:
- 3-Hydroxyanthranilate => Cinnavalininate. 2 3-Hydroxyanthranilate + 4 Oxygen <=> Cinnavalininate + 2 Superoxide + 2 Hydrogen peroxide + 2 H+ (R02670, EC 1.11.1.6). Catalysed by catalase: C1N80_06445, C1N80_04085.
- Indole-3-acetaldehyde => Indole-3-acetate. Indole-3-acetaldehyde + NAD+ + H2O <=> Indole-3-acetate + NADH + H+ (R02678, EC 1.2.1.3). Catalysed by aldehyde dehydrogenase (NAD+): C1N80_03915.
- (Indol-3-yl)acetamide => Indole-3-acetate. (Indol-3-yl)acetamide + H2O <=> Indole-3-acetate + Ammonia (R03096, EC 3.5.1.4). Catalysed by amidase: C1N80_00930, C1N80_12700.
- 2-Oxoadipate => Glutaryl-CoA. 2-Oxoadipate + CoA + NAD+ <=> Glutaryl-CoA + CO2 + NADH + H+ (R01933, EC 1.2.1.-). Catalysed by dihydrolipoyl dehydrogenase: lpdA (C1N80_10740).
- Glutaryl-CoA => Crotonoyl-CoA. Glutaryl-CoA + Electron-transferring flavoprotein <=> Crotonoyl-CoA + Reduced electron-transferring flavoprotein + CO2 (R02488, EC 1.3.8.6). Catalysed by glutaryl-CoA dehydrogenase: C1N80_01935.
- Acetoacetyl-CoA => Acetyl-CoA. 2 Acetyl-CoA <=> CoA + Acetoacetyl-CoA (R00238, EC 2.3.1.9). Catalysed by acetyl-CoA C-acetyltransferase: C1N80_01940, C1N80_07250.
- 5-Hydroxyindoleacetaldehyde => 5-Hydroxyindoleacetate. 5-Hydroxyindoleacetaldehyde + NAD+ + H2O <=> 5-Hydroxyindoleacetate + H+ + NADH (R04903, EC 1.2.1.3). Catalysed by aldehyde dehydrogenase (NAD+): C1N80_03915.
